# Amino acid metabolism > degradation > branched-chain amino acid > branched-chain alpha-keto acid dehydrogenase complex > dihydrolipoamide dehydrogenase component E3

Organism: Setaria viridis
Source: MapMan bin assignment (PLAZA 5.0)

Genes assigned to this bin (2):
- LOC117857382 (dihydrolipoyl dehydrogenase 1, mitochondrial)
- LOC117864127 (dihydrolipoyl dehydrogenase, mitochondrial)

Identifier: 4.2.7.2.3
Parent bin: Amino acid metabolism > degradation > branched-chain amino acid > branched-chain alpha-keto acid dehydrogenase complex
